Lipopolysaccharide biosynthesis in Crocosphaera subtropica ATCC 51142
Subsystem of KBase model GCF_000017845.1, a genome-scale metabolic model of Crocosphaera subtropica ATCC 51142. It holds 18 reactions and 7 genes.
The model file names no subsystems; reactions are grouped by the subsystem or pathway that their identifiers have in BiGG, VMH, KEGG or MetaCyc, so a group may be only a fragment of its pathway.

reaction | equation | compartment | EC | gene rule | PMID
rxn06729_c0: (R)-3-Hydroxytetradecanoly-[acyl-carrier-protein]:UDP-N-acetyl-glucosamine 3-O-(3-hydroxytetradecanoyl)transferase | UDP-N-acetylglucosamine + H+ + HMA → UDP-3-O-(beta-hydroxymyristoyl)-N-acetylglucosamine + ACP | cytosol | 2.3.1.129 | CCE_RS08655 | -
rxn03146_c0: UDP-3-O-[(3R)-3-hydroxymyristoyl]-N-acetylglucosamine amidohydrolase | H2O + UDP-3-O-(beta-hydroxymyristoyl)-N-acetylglucosamine ⇌ Acetate + UDP-3-O-(beta-hydroxymyristoyl)-D-glucosamine | cytosol | 3.5.1.108 | CCE_RS11255 | -
rxn06723_c0: (3R)-3-hydroxymyristoyl-[acyl-carrier protein]:UDP-3-O-[(3R)-3-hydroxymyristoyl]-alpha-D-glucosamine N-acetyltransferase | UDP-3-O-(beta-hydroxymyristoyl)-D-glucosamine + HMA → UDP-2,3-bis(3-hydroxytetradecanoyl)glucosamine + ACP | cytosol | 2.3.1.191 | CCE_RS10465 | -
rxn03159_c0: UDP-2,3-bis(3-hydroxytetradecanoyl)glucosamine:2,3-bis-(3-hydroxytetradecanoyl)-alpha-D-glucosaminyl-1-phosphate 2,3-bis(3-hydroxytetradecanoyl)-glucosaminyltransferase | UDP-2,3-bis(3-hydroxytetradecanoyl)glucosamine + Lipid X ⇌ UDP + Lipid A disaccharide | cytosol | 2.4.1.182 | CCE_RS16020 and CCE_RS08660 and CCE_RS08665 | -
rxn03181_c0: ATP:2,3,2',3'-tetrakis(3-hydroxytetradecanoyl)-D-glucosaminyl-beta-D-1,6-glucosaminyl-alpha-phosphate 4-O'-phosphotransferase | ATP + Lipid A disaccharide → ADP + H+ + Lipid IV(A) | cytosol | 2.7.1.130 | - | -
rxn03182_c0: CMP-3-deoxy-D-manno-oct-2-ulosonate:lipid IVA 3-deoxy-D-manno-oct-2-ulosonate transferase | CMP-KDO + Lipid IV(A) → CMP + H+ + KDO-lipid IV(A) | cytosol | 2.4.99.12 | - | -
rxn03439_c0: CMP-3-deoxy-D-manno-oct-2-ulosonate:(KDO)-lipid IVA 3-deoxy-D-manno-oct-2-ulosonate transferase | CMP-KDO + KDO-lipid IV(A) → CMP + H+ + kdo2-lipid iva | cytosol | 2.4.99.13 | - | -
rxn06865_c0: Endotoxin Synthesis (lauroyl transferase) | kdo2-lipid iva + Dodecanoyl-ACP → Lauroyl-KDO2-lipid IV(A) + ACP | cytosol | 2.3.1.-, 2.3.1.241 | - | -
rxn06848_c0: Endotoxin Synthesis (myristoyl transferase) | Lauroyl-KDO2-lipid IV(A) + Myristoyl-ACP → kdo2-lipid a + ACP | cytosol | 2.3.1.- | - | -
rxn03130_c0: UDP-2,3-bis[(3R)-3-hydroxymyristoyl]-alpha-D-glucosamine 2,3-bis[(3R)-3-hydroxymyristoyl]-beta-D-glucosaminyl 1-phosphate phosphohydrolase | H2O + UDP-2,3-bis(3-hydroxytetradecanoyl)glucosamine → 2 H+ + UMP + Lipid X | cytosol | 3.6.1.54 | - | -
rxn02331_c0: phosphoenolpyruvate:D-arabinose-5-phosphate C-(1-carboxyvinyl)transferase (phosphate-hydrolysing, 2-carboxy-2-oxoethyl-forming) | H2O + Phosphoenolpyruvate + D-Arabinose5-phosphate → Phosphate + 3-Deoxy-D-manno-octulosonate8-phosphate | cytosol | 2.5.1.55, 4.1.2.16 | - | -
rxn02404_c0: 3-Deoxy-D-manno-octulosonate-8-phosphate 8-phosphohydrolase | H2O + 3-Deoxy-D-manno-octulosonate8-phosphate → Phosphate + KDO | cytosol | 3.1.3.45 | - | -
rxn02405_c0: CTP:3-deoxy-D-manno-octulosonate cytidylyltransferase | CTP + KDO → PPi + H+ + CMP-KDO | cytosol | 2.7.7.38 | - | -
rxn03917_c0: D-glycero-beta-D-manno-heptose-7-phosphate aldose-ketose-isomerase | Sedoheptulose7-phosphate → D-Glycero-D-manno-heptose7-phosphate | cytosol | 5.3.1.28 | - | -
rxn03918_c0: ATP:D-glycero-beta-D-manno-heptose 7-phosphate 1-phosphotransferase | ATP + D-Glycero-D-manno-heptose7-phosphate → ADP + H+ + D-Glycero-D-manno-heptose1-7-bisphosphate | cytosol | 2.7.1.167 | - | -
rxn03919_c0: D-glycero-beta-D-manno-heptose 1,7-bisphosphate 7-phosphohydrolase | H2O + D-Glycero-D-manno-heptose1-7-bisphosphate → Phosphate + D-Glycero-D-manno-heptose1-phosphate | cytosol | 3.1.3.82 | CCE_RS00210 | -
rxn03916_c0: ATP:D-glycero-beta-D-manno-heptose 1-phosphate adenylyltransferase | ATP + D-Glycero-D-manno-heptose1-phosphate → PPi + ADP-D-glycero-D-manno-heptose | cytosol | 2.7.7.70 | - | -
rxn03511_c0: ADP-D-glycero-D-manno-heptose 6-epimerase | ADP-D-glycero-D-manno-heptose → ADP-L-glycero-D-manno-heptose | cytosol | 5.1.3.20 | - | -